Organism: Devosia limi DSM 17137. Proteins placed by automatic annotation (unreviewed entries).

Sub-pathway: iminoaspartate from L-aspartate (oxidase route)
Step 1 of 1: L-aspartate oxidase (EC 1.4.3.16). Genes: VW29_06300 (A0A0F5LU47)
  L-aspartate + O2 = iminosuccinate + H2O2 [RHEA:25876]

Sub-pathway: nicotinate D-ribonucleotide from nicotinate
Step 1 of 1: nicotinate phosphoribosyltransferase (EC 6.3.4.21). Genes: pncB (VW29_20570, A0A0F5L1R9)
  5-phospho-alpha-D-ribose 1-diphosphate + nicotinate + ATP + H2O = nicotinate beta-D-ribonucleotide + ADP + phosphate + diphosphate [RHEA:36163]

Sub-pathway: quinolinate from iminoaspartate
Step 1 of 1: quinolinate synthase (EC 2.5.1.72). Genes: nadA (VW29_06315, A0A0F5LTS7)
  iminosuccinate + dihydroxyacetone phosphate = quinolinate + phosphate + 2 H2O + H(+) [RHEA:25888]

Sub-pathway: nicotinate D-ribonucleotide from quinolinate
Step 1 of 1: nicotinate-nucleotide diphosphorylase (carboxylating) (EC 2.4.2.19). Genes: VW29_15685 (A0A0F5LKE7)
  nicotinate beta-D-ribonucleotide + CO2 + diphosphate = quinolinate + 5-phospho-alpha-D-ribose 1-diphosphate + 2 H(+) [RHEA:12733]

Sub-pathway: deamido-NAD(+) from nicotinate D-ribonucleotide
Step 1 of 1: nicotinate-nucleotide adenylyltransferase (EC 2.7.7.18). Genes: nadD (VW29_06120, A0A0F5LTJ2)
  nicotinate beta-D-ribonucleotide + ATP + H(+) = deamido-NAD(+) + diphosphate [RHEA:22860]

Sub-pathway: NAD(+) from deamido-NAD(+) (L-Gln route)
Step 1 of 1: NAD(+) synthase (glutamine-hydrolyzing) (EC 6.3.5.1). Genes: nadE (VW29_15760, A0A0F5LK05)
  deamido-NAD(+) + L-glutamine + ATP + H2O = L-glutamate + AMP + diphosphate + NAD(+) + H(+) [RHEA:24384]

Pathway: NAD(+) biosynthesis (cofactor biosynthesis) in Devosia limi DSM 17137.
